L-cysteine biosynthesis in Mesosutterella multiformis

Class: Amino-acid biosynthesis. Proteins placed by automatic annotation (unreviewed entries).

Sub-pathway: L-cysteine from L-serine
Step 1 of 2: serine O-acetyltransferase (EC 2.3.1.30). Genes: cysE (MESMUL_01480, A0A388SDH8)
  L-serine + acetyl-CoA = O-acetyl-L-serine + CoA [RHEA:24560]
Step 2 of 2: cysteine synthase (EC 2.5.1.47). Genes: MESMUL_10360 (A0A388SBI3)
  O-acetyl-L-serine + hydrogen sulfide = L-cysteine + acetate [RHEA:14829]
